# Terpenoid backbone biosynthesis - Leptospira cinconiae
KEGG pathway lcin00900
Organism: Leptospira cinconiae (Prokaryotes > Bacteria > Spirochaetota > Leptospira)
Genes are placed on KEGG's reference pathway by orthology. The organism may not use every step.
Only part of this genome's gene assignments is listed here.
Class: Metabolism > Metabolism of terpenoids and polyketides

Terpenoids, also known as isoprenoids, are a large class of natural products consisting of isoprene (C5) units. There are two biosynthetic pathways, the mevalonate pathway and the non-mevalonate pathway or the MEP/DOXP pathway, for the terpenoid building blocks: isopentenyl diphosphate (IPP) and dimethylallyl diphosphate (DMAPP). The action of prenyltransferases then generates higher-order building blocks: geranyl diphosphate (GPP), farsenyl diphosphate (FPP), and geranylgeranyl diphosphate (GGPP), which are the precursors of monoterpenoids (C10), sesquiterpenoids (C15), and diterpenoids (C20), respectively. Condensation of these building blocks gives rise to the precursors of sterols (C30) and carotenoids (C40). The MEP/DOXP pathway is absent in higher animals and fungi, but in green plants the MEP/DOXP and mevalonate pathways co-exist in separate cellular compartments. The MEP/DOXP pathway, operating in the plastids, is responsible for the formation of essential oil monoterpenes and linalyl acetate, some sesquiterpenes, diterpenes, and carotenoids and phytol. The mevalonate pathway, operating in the cytosol, gives rise to triterpenes, sterols, and most sesquiterpenes.

C5 isoprenoid biosynthesis, non-mevalonate pathway (module M00096, partly present):
1) D-Glyceraldehyde 3-phosphate + Pyruvate <=> 1-Deoxy-D-xylulose 5-phosphate. Pyruvate + D-Glyceraldehyde 3-phosphate <=> 1-Deoxy-D-xylulose 5-phosphate + CO2 (R05636, EC 2.2.1.7). Catalysed by 1-deoxy-D-xylulose-5-phosphate synthase: dxs (AB3N61_11330).
2) 1-Deoxy-D-xylulose 5-phosphate => 2-C-Methyl-D-erythritol 4-phosphate. 2-C-Methyl-D-erythritol 4-phosphate + NADP+ <=> 1-Deoxy-D-xylulose 5-phosphate + NADPH + H+ (R05688, EC 1.1.1.267). Catalysed by 1-deoxy-D-xylulose-5-phosphate reductoisomerase: dxr (AB3N61_11360).
3) 2-C-Methyl-D-erythritol 4-phosphate => 4-(Cytidine 5'-diphospho)-2-C-methyl-D-erythritol. 2-C-Methyl-D-erythritol 4-phosphate + CTP <=> 4-(Cytidine 5'-diphospho)-2-C-methyl-D-erythritol + Diphosphate (R05633, EC 2.7.7.60). Catalysed by 2-C-methyl-D-erythritol 4-phosphate cytidylyltransferase: AB3N61_03335.
4) 4-(Cytidine 5'-diphospho)-2-C-methyl-D-erythritol => 2-Phospho-4-(cytidine 5'-diphospho)-2-C-methyl-D-erythritol. Reaction R05634.
5) 2-Phospho-4-(cytidine 5'-diphospho)-2-C-methyl-D-erythritol => 2-C-Methyl-D-erythritol 2,4-cyclodiphosphate. 2-Phospho-4-(cytidine 5'-diphospho)-2-C-methyl-D-erythritol <=> 2-C-Methyl-D-erythritol 2,4-cyclodiphosphate + CMP (R05637, EC 4.6.1.12). Catalysed by 2-C-methyl-D-erythritol 2,4-cyclodiphosphate synthase: ispF (AB3N61_14475).
6) 2-C-Methyl-D-erythritol 2,4-cyclodiphosphate => 1-Hydroxy-2-methyl-2-butenyl 4-diphosphate. 2-C-Methyl-D-erythritol 2,4-cyclodiphosphate + 2 Reduced ferredoxin <=> 1-Hydroxy-2-methyl-2-butenyl 4-diphosphate + H2O + 2 Oxidized ferredoxin (R08689, EC 1.17.7.1). Catalysed by (E)-4-hydroxy-3-methylbut-2-enyl-diphosphate synthase: ispG (AB3N61_11660). Alternatively: 1-Hydroxy-2-methyl-2-butenyl 4-diphosphate + H2O + Oxidized flavodoxin <=> 2-C-Methyl-D-erythritol 2,4-cyclodiphosphate + Reduced flavodoxin (R10859, EC 1.17.7.3). Catalysed by (E)-4-hydroxy-3-methylbut-2-enyl-diphosphate synthase: ispG.
7) 1-Hydroxy-2-methyl-2-butenyl 4-diphosphate => Isopentenyl diphosphate. 1-Hydroxy-2-methyl-2-butenyl 4-diphosphate + 2 Reduced ferredoxin + 2 H+ <=> Isopentenyl diphosphate + 2 Oxidized ferredoxin + H2O (R05884, EC 1.17.7.4). Catalysed by 4-hydroxy-3-methylbut-2-en-1-yl diphosphate reductase: ispH (AB3N61_08690).
8) Isopentenyl diphosphate <=> Dimethylallyl diphosphate. Reaction R01123.

Further reactions:
* Acetyl-CoA <=> Acetoacetyl-CoA. 2 Acetyl-CoA <=> CoA + Acetoacetyl-CoA (R00238, EC 2.3.1.9). Catalysed by acetyl-CoA C-acetyltransferase: AB3N61_13340.
* 1-Hydroxy-2-methyl-2-butenyl 4-diphosphate => Dimethylallyl diphosphate. Dimethylallyl diphosphate + 2 Oxidized ferredoxin + H2O <=> 1-Hydroxy-2-methyl-2-butenyl 4-diphosphate + 2 Reduced ferredoxin + 2 H+ (R08210, EC 1.17.7.4). Catalysed by 4-hydroxy-3-methylbut-2-en-1-yl diphosphate reductase: ispH.
